L-lysine degradation via saccharopine pathway in Limnobaculum parvum

Class: Amino-acid degradation. Proteins placed by automatic annotation (unreviewed entries).

Sub-pathway: glutaryl-CoA from L-lysine
Step 6 of 6: dihydrolipoyllysine-residue succinyltransferase (EC 2.3.1.61). Genes: HYN51_03270 (A0A2Y9TVX2)
  N(6)-[(R)-dihydrolipoyl]-L-lysyl-[protein] + succinyl-CoA = N(6)-[(R)-S(8)-succinyldihydrolipoyl]-L-lysyl-[protein] + CoA [RHEA:15213]
